a) Synthesis of 1‐EtOH from 1 and its reaction with DETP
PMC12850997
